Cationic antimicrobial peptide (CAMP) resistance - Streptomyces rapamycinicus
KEGG pathway src01503
Organism: Streptomyces rapamycinicus (Prokaryotes > Bacteria > Actinomycetota > Streptomyces)
The steps and any description are KEGG's general ones. This genome's genes are matched to them by orthology.
Class: Human Diseases > Drug resistance: antimicrobial

Genes
  M271_34105: cell wall hydrolase\/autolysin [K01448; EC 3.5.1.28]
  M271_25060: peptidyl-prolyl cis-trans isomerase [K03767; EC 5.2.1.8]
